# Lipid metabolism > phytosterol metabolism > plant sterol pathway > sterol delta7 reductase

Organism: Solanum lycopersicum
Source: MapMan bin assignment (MapMan store resource 539)

Genes assigned to this bin (2):
- DWF5-2 (7-dehydrocholesterol reductase)
- LOC101248602 (7-dehydrocholesterol reductase)

Identifier: 5.5.1.6
Parent bin: Lipid metabolism > phytosterol metabolism > plant sterol pathway
